Redox homeostasis > thiol-based redox regulation > methionine sulfoxide reductase activities > methionine R-enantiomer sulfoxide reductase (MsrB)
Eragrostis curvula, MapMan bin assignment (PLAZA 5.0)

Identifier: 10.4.4.2
Parent bin: Redox homeostasis > thiol-based redox regulation > methionine sulfoxide reductase activities

Genes assigned to this bin (4):
EJB05_06548, EJB05_35453, EJB05_44210, EJB05_44229
